Pathway: Exopolysaccharide biosynthesis - Paenibacillus barcinonensis
KEGG pathway pbac00543
Organism: Paenibacillus barcinonensis (Prokaryotes > Bacteria > Bacilli > Paenibacillus)
Genes are placed on KEGG's reference pathway by orthology. The organism may not use every step.
Class: Metabolism > Glycan biosynthesis and metabolism

Genes
HUB98_14290: undecaprenyl/decaprenyl-phosphate alpha-N-acetylglucosaminyl 1-phosphate transferase [K02851; EC 2.7.8.33, 2.7.8.35]
HUB98_21450: MBOAT family protein [K19294]
HUB98_07325: glycosyltransferase family 2 protein [K11936; EC 2.4.1.-]
cysE (HUB98_13785): serine O-acetyltransferase [K00640; EC 2.3.1.30]
